Organism: Acetobacter pasteurianus NBRC 3278. Proteins placed by automatic annotation (unreviewed entries).

Sub-pathway: L-cysteine from L-serine
Step 1 of 2: serine O-acetyltransferase (EC 2.3.1.30). Genes: cysE (NBRC3278_1670, A0A401X4D7)
  L-serine + acetyl-CoA = O-acetyl-L-serine + CoA [RHEA:24560]

Pathway: L-cysteine biosynthesis (amino-acid biosynthesis) in Acetobacter pasteurianus NBRC 3278.
